L-threonine degradation via propanoate pathway in Kozakia baliensis

Class: Amino-acid degradation. Proteins placed by automatic annotation (unreviewed entries).

Sub-pathway: propanoate from L-threonine
Step 1 of 4: threonine ammonia-lyase (EC 4.3.1.19); L-serine ammonia-lyase (EC 4.3.1.17). Genes: A0U89_02735 (A0A1D8UWQ8)
  L-threonine = 2-oxobutanoate + NH4(+) [RHEA:22108]
  L-serine = pyruvate + NH4(+) [RHEA:19169]
